# Aminoacyl-tRNA biosynthesis - Kwoniella dejecticola
KEGG pathway kdj00970
Organism: Kwoniella dejecticola (Eukaryotes > Fungi > Basidiomycetes > Tremellomycetes)
Genes are placed on KEGG's reference pathway by orthology. The organism may not use every step.
Class: Genetic Information Processing > Translation

## Reactions
* L-Tyrosine => L-Tyrosyl-tRNA(Tyr). ATP + L-Tyrosine + tRNA(Tyr) <=> AMP + Diphosphate + L-Tyrosyl-tRNA(Tyr) (R02918, EC 6.1.1.1). Catalysed by tyrosyl-tRNA synthetase: I303_102333 (28965225).
* L-Alanine => L-Alanyl-tRNA. ATP + L-Alanine + tRNA(Ala) <=> AMP + Diphosphate + L-Alanyl-tRNA (R03038, EC 6.1.1.7). Catalysed by alanyl-tRNA synthetase: I303_100181 (28963882), I303_106675 (28972381).
* L-Arginine => L-Arginyl-tRNA(Arg). ATP + L-Arginine + tRNA(Arg) <=> AMP + Diphosphate + L-Arginyl-tRNA(Arg) (R03646, EC 6.1.1.19). Catalysed by arginyl-tRNA synthetase: I303_106177 (28969894).
* L-Asparagine => L-Asparaginyl-tRNA(Asn). ATP + L-Asparagine + tRNA(Asn) <=> AMP + Diphosphate + L-Asparaginyl-tRNA(Asn) (R03648, EC 6.1.1.22). Catalysed by asparaginyl-tRNA synthetase: I303_105249 (28969002), I303_108272 (28971100).
* L-Asparaginyl-tRNA(Asn) => L-Aspartyl-tRNA(Asn). L-Asparaginyl-tRNA(Asn) + L-Glutamate + Orthophosphate + ADP <=> L-Aspartyl-tRNA(Asn) + L-Glutamine + ATP + H2O (R04212, EC 6.3.5.6). Catalysed by aspartyl-tRNA(Asn)/glutamyl-tRNA(Gln) amidotransferase subunit A: I303_101617 (28965947); aspartyl-tRNA(Asn)/glutamyl-tRNA(Gln) amidotransferase subunit B: I303_106191 (28969908).
* L-Cysteine => L-Cysteinyl-tRNA(Cys). ATP + L-Cysteine + tRNA(Cys) <=> AMP + Diphosphate + L-Cysteinyl-tRNA(Cys) (R03650, EC 6.1.1.16). Catalysed by cysteinyl-tRNA synthetase: I303_103892 (28967610).
* L-Glutamine => Glutaminyl-tRNA. ATP + L-Glutamine + tRNA(Gln) <=> AMP + Diphosphate + Glutaminyl-tRNA (R03652, EC 6.1.1.18). Catalysed by glutaminyl-tRNA synthetase: I303_104307 (28968418).
* Glutaminyl-tRNA => L-Glutamyl-tRNA(Gln). Glutaminyl-tRNA + L-Glutamate + Orthophosphate + ADP <=> L-Glutamyl-tRNA(Gln) + L-Glutamine + ATP + H2O (R03905, EC 6.3.5.7). Catalysed by aspartyl-tRNA(Asn)/glutamyl-tRNA(Gln) amidotransferase subunit A: I303_101617; aspartyl-tRNA(Asn)/glutamyl-tRNA(Gln) amidotransferase subunit B: I303_106191.
* Glycine => Glycyl-tRNA(Gly). ATP + Glycine + tRNA(Gly) <=> AMP + Diphosphate + Glycyl-tRNA(Gly) (R03654, EC 6.1.1.14). Catalysed by glycyl-tRNA synthetase: I303_106377 (28972065).
* L-Histidine => L-Histidyl-tRNA(His). ATP + L-Histidine + tRNA(His) <=> AMP + Diphosphate + L-Histidyl-tRNA(His) (R03655, EC 6.1.1.21). Catalysed by histidyl-tRNA synthetase: I303_102896 (28966615).
* L-Isoleucine => L-Isoleucyl-tRNA(Ile). ATP + L-Isoleucine + tRNA(Ile) <=> AMP + Diphosphate + L-Isoleucyl-tRNA(Ile) (R03656, EC 6.1.1.5). Catalysed by isoleucyl-tRNA synthetase: I303_104429 (28968291).
* L-Leucine => L-Leucyl-tRNA. ATP + L-Leucine + tRNA(Leu) <=> AMP + Diphosphate + L-Leucyl-tRNA (R03657, EC 6.1.1.4). Catalysed by leucyl-tRNA synthetase: I303_101366 (28965074).
* L-Lysine => L-Lysyl-tRNA. ATP + L-Lysine + tRNA(Lys) <=> AMP + Diphosphate + L-Lysyl-tRNA (R03658, EC 6.1.1.6). Catalysed by lysyl-tRNA synthetase, class II: I303_107296 (28970398).
* L-Methionine => L-Methionyl-tRNA. ATP + L-Methionine + tRNA(Met) <=> AMP + Diphosphate + L-Methionyl-tRNA (R03659, EC 6.1.1.10). Catalysed by methionyl-tRNA synthetase: I303_104241 (28968482), I303_105346 (28968906).
* L-Methionyl-tRNA + 10-Formyltetrahydrofolate <=> Tetrahydrofolate + N-Formylmethionyl-tRNA (R03940, EC 2.1.2.9). Catalysed by methionyl-tRNA formyltransferase: I303_105855 (28969575).
* L-Phenylalanine => L-Phenylalanyl-tRNA(Phe). ATP + L-Phenylalanine + tRNA(Phe) <=> AMP + Diphosphate + L-Phenylalanyl-tRNA(Phe) (R03660, EC 6.1.1.20). Catalysed by phenylalanyl-tRNA synthetase alpha chain: I303_102294 (28965265), I303_102917 (28966636); phenylalanyl-tRNA synthetase beta chain: I303_103083 (28966802).
* L-Proline => L-Prolyl-tRNA(Pro). ATP + L-Proline + tRNA(Pro) <=> AMP + Diphosphate + L-Prolyl-tRNA(Pro) (R03661, EC 6.1.1.15). Catalysed by prolyl-tRNA synthetase: I303_103348 (28967070).
* L-Serine => L-Seryl-tRNA(Ser). ATP + L-Serine + tRNA(Ser) <=> AMP + Diphosphate + L-Seryl-tRNA(Ser) (R03662, EC 6.1.1.11). Catalysed by seryl-tRNA synthetase: I303_101688 (28965875), I303_104028 (28967746).
* L-Threonine => L-Threonyl-tRNA(Thr). ATP + L-Threonine + tRNA(Thr) <=> AMP + Diphosphate + L-Threonyl-tRNA(Thr) (R03663, EC 6.1.1.3). Catalysed by threonyl-tRNA synthetase: I303_103984 (28967700).
* L-Tryptophan => L-Tryptophanyl-tRNA(Trp). ATP + L-Tryptophan + tRNA(Trp) <=> AMP + Diphosphate + L-Tryptophanyl-tRNA(Trp) (R03664, EC 6.1.1.2). Catalysed by tryptophanyl-tRNA synthetase: I303_101848 (28965715).
* L-Valine => L-Valyl-tRNA(Val). ATP + L-Valine + tRNA(Val) <=> AMP + Diphosphate + L-Valyl-tRNA(Val) (R03665, EC 6.1.1.9). Catalysed by valyl-tRNA synthetase: I303_103797 (28967514).
* L-Aspartate => L-Aspartyl-tRNA(Asp). tRNA(Asp) + L-Aspartate + ATP <=> L-Aspartyl-tRNA(Asp) + Diphosphate + AMP (R05577, EC 6.1.1.12). Catalysed by aspartyl-tRNA synthetase: I303_100386 (28964085); aspartyl-tRNA synthetase: I303_105023 (28969230).
* L-Glutamate => L-Glutamyl-tRNA(Glu). tRNA(Glu) + L-Glutamate + ATP <=> L-Glutamyl-tRNA(Glu) + Diphosphate + AMP (R05578, EC 6.1.1.17). Catalysed by glutamyl-tRNA synthetase: I303_100768 (28964469), I303_106509 (28971932).
* L-Serine => L-Seryl-tRNA(Sec). ATP + L-Serine + tRNA(Sec) <=> AMP + Diphosphate + L-Seryl-tRNA(Sec) (R08218, EC 6.1.1.11). Catalysed by seryl-tRNA synthetase: I303_101688, I303_104028.

## Other genes on the map
* I303_101941 (28965622): tRNA Phe [K14231]
* I303_105701 (28969421): tRNA Pro [K14232]
* I303_105169 (28969083): tRNA Tyr [K14236]
* I303_108209 (28971164): tRNA Tyr [K14236]
